PlantSEED subsystem: Cutin biosynthesis

Organism: Malus domestica. PlantSEED functional roles with their genes and reactions; genes were assigned by protein similarity to curated Arabidopsis enzymes.

Fatty acid omega-hydroxylase (EC 1.14.13.-)
  genes: MDP0000132639, MDP0000216187, MDP0000254544, MDP0000276875, MDP0000210335, MDP0000317152, MDP0000276798, MDP0000941955, MDP0000166476, MDP0000858983
  NADPH + O2 + H+ + cis-9,10-Epoxystearic acid => H2O + NADP + 9,10-Epoxy-18-hydroxystearate
  NADPH + O2 + H+ + 9,10-Dihydroxystearic acid => H2O + NADP + 9,10,18-Trihydroxystearate
  NADPH + O2 + H+ + Palmitate => H2O + NADP + 16-Hydroxypalmitate
  2 NADPH + O2 + Oleate => H2O + 2 NADP + 18-Hydroxyoleate
Glycerol-3-phosphate 2-O-acyltransferase (EC 2.3.1.198)
  genes: MDP0000447222, MDP0000285441, MDP0000185764, MDP0000174766, MDP0000182098, MDP0000179138, MDP0000776180, MDP0000150502, MDP0000479163, MDP0000676705
  Glycerol-3-phosphate + ACYL-COA <=> CoA + 2-Acyl-sn-glycerol-3-phosphates
Long-chain fatty acid omega-hydroxylase of sporopollenin biosynthesis (EC 1.14.13.-)
  genes: MDP0000424950
  2 NADPH + O2 + Fatty-Acids <=> H2O + 2 NADP + OMEGA-HYDROXY-FATTY-ACID
Long-chain fatty acid omega-alcohol dehydrogenase (EC 1.1.1.-)
  genes: MDP0000158474
  NADP + 18-Hydroxyoleate <=> NADPH + H+ + 18-Oxooleate
  NADP + 16-Hydroxypalmitate <=> NADPH + H+ + 16-Oxo-palmitate

Class: Lipids

MetaCyc pathways covered: cutin biosynthesis